# One carbon pool by folate - Methylomonas methanica
KEGG pathway mmt00670
Organism: Methylomonas methanica (Prokaryotes > Bacteria > other Gammaproteobacteria > Methylomonas)
The steps and any description are KEGG's general ones. This genome's genes are matched to them by orthology.
Class: Metabolism > Metabolism of cofactors and vitamins

## C1-unit interconversion, prokaryotes (module M00140, complete in this genome)
Step 1: Tetrahydrofolate <=> 5,10-Methylenetetrahydrofolate. 5,10-Methylenetetrahydrofolate + Glycine + H2O <=> Tetrahydrofolate + L-Serine (R00945, EC 2.1.2.1). Catalysed by glycine hydroxymethyltransferase: Metme_2717.
Step 2: 5,10-Methylenetetrahydrofolate <=> 5,10-Methenyltetrahydrofolate. 5,10-Methylenetetrahydrofolate + NADP+ <=> 5,10-Methenyltetrahydrofolate + NADPH (R01220, EC 1.5.1.5). Catalysed by methylenetetrahydrofolate/methylenetetrahydromethanopterin dehydrogenase (NADP+): Metme_2715.
Step 3: 5,10-Methenyltetrahydrofolate <=> 10-Formyltetrahydrofolate. 5,10-Methenyltetrahydrofolate + H2O <=> 10-Formyltetrahydrofolate + H+ (R01655, EC 3.5.4.9). Catalysed by methenyltetrahydrofolate cyclohydrolase: Metme_3949.
Step 4: 10-Formyltetrahydrofolate <=> Tetrahydrofolate. Tetrahydrofolate + Formate + ATP <=> ADP + Orthophosphate + 10-Formyltetrahydrofolate (R00943, EC 6.3.4.3). Catalysed by formate--tetrahydrofolate ligase: Metme_2184, Metme_3115.

## Methionine degradation (module M00035, partly present)
Step 1: L-Methionine => S-Adenosyl-L-methionine. Orthophosphate + Diphosphate + S-Adenosyl-L-methionine <=> ATP + L-Methionine + H2O (R00177, EC 2.5.1.6). Catalysed by S-adenosylmethionine synthetase: Metme_0758.
Step 2: S-Adenosyl-L-methionine => S-Adenosyl-L-homocysteine. Reaction R04858. No gene is listed for this step.
Step 3: S-Adenosyl-L-homocysteine => L-Homocysteine. S-Adenosyl-L-homocysteine + H2O <=> Adenosine + L-Homocysteine (R00192, EC 3.13.2.1). Catalysed by adenosylhomocysteinase: Metme_0759.
Step 4: L-Serine + L-Homocysteine => L-Cystathionine. Reaction R01290. No gene is listed for this step.

## Further reactions
* 5-Methyltetrahydrofolate <=> Tetrahydrofolate. 5-Methyltetrahydrofolate + L-Homocysteine <=> Tetrahydrofolate + L-Methionine (R00946, EC 2.1.1.13). Catalysed by 5-methyltetrahydrofolate--homocysteine methyltransferase: Metme_4529.
* Tetrahydrofolate <=> 5,10-Methylenetetrahydrofolate. [Protein]-S8-aminomethyldihydrolipoyllysine + Tetrahydrofolate <=> Dihydrolipoylprotein + 5,10-Methylenetetrahydrofolate + Ammonia (R04125, EC 2.1.2.10). Catalysed by glycine cleavage system T protein (aminomethyltransferase): Metme_2179.
* 5,10-Methylenetetrahydrofolate <=> Dihydrofolate. dUMP + 5,10-Methylenetetrahydrofolate <=> Dihydrofolate + dTMP (R02101, EC 2.1.1.45). Catalysed by thymidylate synthase: Metme_4430.
* Dihydrofolate <=> Tetrahydrofolate. Tetrahydrofolate + NAD+ <=> Dihydrofolate + NADH + H+ (R00936, EC 1.5.1.3). Catalysed by dihydrofolate reductase: Metme_4551.
* Dihydrofolate <=> Tetrahydrofolate. Tetrahydrofolate + NADP+ <=> Dihydrofolate + NADPH + H+ (R00939, EC 1.5.1.3). Catalysed by dihydrofolate reductase: Metme_4551.
* 5,10-Methylenetetrahydrofolate <=> Tetrahydrofolate. 5,10-Methylenetetrahydrofolate + dUMP + NADPH + H+ <=> Tetrahydrofolate + dTMP + NADP+ (R06613, EC 2.1.1.148). Catalysed by thymidylate synthase (FAD): Metme_0048.
* 5,10-Methenyltetrahydrofolate => Folinic acid. Folinic acid <=> 5,10-Methenyltetrahydrofolate + H2O (R02300, EC 2.1.2.10). Catalysed by glycine cleavage system T protein (aminomethyltransferase): Metme_2179.
* Folinic acid => 5,10-Methenyltetrahydrofolate. ATP + Folinic acid + H+ <=> ADP + Orthophosphate + 5,10-Methenyltetrahydrofolate (R02301, EC 6.3.3.2). Catalysed by 5-formyltetrahydrofolate cyclo-ligase: Metme_2586.
* 10-Formyltetrahydrofolate <=> Tetrahydrofolate. 10-Formyltetrahydrofolate + 1-(5'-Phosphoribosyl)-5-amino-4-imidazolecarboxamide <=> Tetrahydrofolate + 1-(5'-Phosphoribosyl)-5-formamido-4-imidazolecarboxamide (R04560, EC 2.1.2.3). Catalysed by phosphoribosylaminoimidazolecarboxamide formyltransferase / IMP cyclohydrolase: Metme_1471.
* Folate => Tetrahydrofolate. Tetrahydrofolate + 2 NAD+ <=> Folate + 2 NADH + 2 H+ (R00937, EC 1.5.1.3). Catalysed by dihydrofolate reductase: Metme_4551.
* Folate => Tetrahydrofolate. Tetrahydrofolate + 2 NADP+ <=> Folate + 2 NADPH + 2 H+ (R00940, EC 1.5.1.3). Catalysed by dihydrofolate reductase: Metme_4551.
* Folate <=> Dihydrofolate. Dihydrofolate + NAD+ <=> Folate + NADH + H+ (R02235, EC 1.5.1.3). Catalysed by dihydrofolate reductase: Metme_4551.
* Folate <=> Dihydrofolate. Dihydrofolate + NADP+ <=> Folate + NADPH + H+ (R02236, EC 1.5.1.3). Catalysed by dihydrofolate reductase: Metme_4551.

## Other genes on the map
* Metme_2180: Glycine dehydrogenase (decarboxylating) [K00281; EC 1.4.4.2]
* Metme_4454: dihydrolipoamide dehydrogenase [K00382; EC 1.8.1.4]
* Metme_1837: Glycine cleavage system H protein [K02437]

## Modules complete in this genome
* Tetrahydrofolate biosynthesis, GTP => THF (M00126)
* C1-unit interconversion, prokaryotes (M00140)
* Glycine cleavage system (M00621)
